One subsystem of Gut microbiome atlas model msp_0235, a genome-scale metabolic model of unclassified Bacteroides (metagenomic species pangenome msp_0235): 20 reactions.
The model file names no subsystems; reactions are grouped by the subsystem or pathway that their identifiers have in BiGG, VMH, KEGG or MetaCyc, so a group may be only a fragment of its pathway.

1. Hexosaminidase, EC 3.2.1.52
   H2O + Chitobiose → 2 N-Acetyl-D-glucosamine  (cytosol)

2. N-Acyl-D-glucosamine 2-epimerase, EC 5.1.3.8
   N-Acetyl-D-glucosamine ⇌ N-Acetyl-D-mannosamine  (cytosol)

3. N-Acetylneuraminate pyruvate-lyase, EC 4.1.3.3
   Neu5Ac ⇌ Pyruvate + N-Acetyl-D-mannosamine  (cytosol)

4. ATP:D-glucosamine phosphotransferase, EC 2.7.1.1, 2.7.1.8
   ATP + GLUM → ADP + D-Glucosamine phosphate  (cytosol)

5. D-Glucosamine-6-phosphate ketol-isomerase(deaminating), EC 3.5.99.6
   H2O + D-Glucosamine phosphate ⇌ NH3 + D-fructose-6-phosphate  (cytosol)

6. D-Glucosamine 1-phosphate 1,6-phosphomutase, EC 5.4.2.10, 5.4.2.2
   D-Glucosamine1-phosphate ⇌ D-Glucosamine phosphate  (cytosol)

7. N-Acetyl-D-glucosamine-6-phosphate amidohydrolase, EC 3.5.1.25
   H2O + N-Acetyl-D-glucosamine 6-phosphate → Acetate + D-Glucosamine phosphate  (cytosol)

8. CDPglucose 4,6-hydro-lyase, EC 4.2.1.45
   CDP-glucose → H2O + CDP-4-dehydro-6-deoxy-D-glucose  (cytosol)

9. Acetyl-CoA:D-glucosamine-1-phosphate N-acetyltransferase, EC 2.3.1.157, 2.3.1.4
   Acetyl-CoA + D-Glucosamine1-phosphate → CoA + H+ + N-Acetyl-D-glucosamine1-phosphate  (cytosol)

10. UTP:N-acetyl-alpha-D-glucosamine-1-phosphate uridylyltransferase, EC 2.7.7.23
   UTP + N-Acetyl-D-glucosamine1-phosphate ⇌ PPi + UDP-N-acetylglucosamine  (cytosol)

11. UDP-N-acetyl-D-glucosamine 4-epimerase, EC 5.1.3.7
   UDP-N-acetylglucosamine ⇌ UDP-N-acetyl-D-galactosamine  (cytosol)

12. rxn04703, EC 1.1.1.-
   H2O + 2 NAD + UDP-N-acetyl-D-galactosamine → 2 NADH + 3 H+ + UDP-N-acetyl-D-galactosaminuronic acid  (cytosol)

13. UDP-N-acetyl-D-glucosamine 2-epimerase, EC 5.1.3.14
   UDP-N-acetylglucosamine ⇌ UDP-N-acetyl-D-mannosamine  (cytosol)

14. rxn01953, EC 3.1.4.-, 5.1.3.14
   H2O + UDP-N-acetyl-D-mannosamine → UDP + N-Acetyl-D-mannosamine  (cytosol)

15. UDP-N-acetyl-D-mannosamine:NAD+ 1-oxidoreductase, EC 1.1.1.-
   H2O + 2 NAD + UDP-N-acetyl-D-mannosamine → 2 NADH + 3 H+ + UDP-N-acetyl-D-mannosaminouronate  (cytosol)

16. Phosphoenolpyruvate:UDP-N-acetyl-D-glucosamine, EC 2.5.1.7
   UDP-N-acetylglucosamine + Phosphoenolpyruvate ⇌ Phosphate + H+ + UDP-N-acetylglucosamine enolpyruvate  (cytosol)

17. UDP-N-acetylmuramate:NADP+ oxidoreductase, EC 1.1.1.158
   NADH + H+ + UDP-N-acetylglucosamine enolpyruvate → NAD + UDP-MurNAc  (cytosol)

18. UDP-N-acetylmuramate:NADP+ oxidoreductase, EC 1.1.1.158
   NADPH + H+ + UDP-N-acetylglucosamine enolpyruvate → NADP + UDP-MurNAc  (cytosol)

19. rxn07474, EC 2.6.1.-
   2-Oxoglutarate + UDP-L-Ara4N → L-Glutamate + UDP-L-Ara4O  (cytosol)

20. rxn07476, EC 2.7.8.-
   Undecaprenylphosphate + UDP-L-Ara4FN ⇌ UDP + Undecaprenyl phosphate alpha-L-Ara4FN  (cytosol)

Subsystem: Amino sugar and nucleotide sugar metabolism